A KEGG organism pathway
Organism: Lepidochelys kempii (Atlantic ridley) (Eukaryotes > Animals > Reptiles > Testudines)
The steps and any description are KEGG's general ones. This genome's genes are matched to them by orthology.
Only part of this genome's gene assignments is listed here.

Reaction sequence 1:
(1) C22970 => C22971. C22970 + H2O <=> C22971 + Hexadecanoic acid (R13398, EC 3.-.-.-). Catalysed by GPI inositol-deacylase: PGAP1 (140895767).
(2) C22971 => C22963. C22971 + H2O <=> C22963 + Ethanolamine phosphate (R13399, EC 3.1.-.-). Catalysed by ethanolamine phosphate phosphodiesterase: MPPE1 (140906846).
(3) C22963 => C22964. C22963 + H2O <=> C22964 + Unsaturated fatty acid (R13394, EC 3.1.1.-). Catalysed by post-GPI attachment to proteins factor 3: PGAP3 (140903795).
(4) C22964 => C22965. C22964 + Stearoyl-CoA <=> C22965 + CoA (R13396, EC 2.3.1.-). Catalysed by post-GPI attachment to proteins factor 2: PGAP2 (140907367).

Reaction sequence 2 (genes listed for only part of it):
(1) 1-Phosphatidyl-D-myo-inositol => (GlcNAc)1 (Ino-P)1. UDP-N-acetyl-D-glucosamine + 1-Phosphatidyl-D-myo-inositol <=> UDP + G00143 (R05916, EC 2.4.1.198). Catalysed by phosphatidylinositol N-acetylglucosaminyltransferase subunit A: PIGA (140915587); phosphatidylinositol N-acetylglucosaminyltransferase subunit H: PIGH (140912950); phosphatidylinositol N-acetylglucosaminyltransferase subunit C: PIGC (140915847); phosphatidylinositol N-acetylglucosaminyltransferase subunit Q: PIGQ (140918444); phosphatidylinositol N-acetylglucosaminyltransferase subunit P: PIGP (140917689); dolichol phosphate-mannose biosynthesis regulatory protein: DPM2 (140899172); phosphatidylinositol N-acetylglucosaminyltransferase subunit Y: PIGY (140910227).
(2) (GlcNAc)1 (Ino-P)1 => (GlcN)1 (Ino-P)1. G00143 + H2O <=> G00144 + Acetate (R05917, EC 3.5.1.89). Catalysed by N-acetylglucosaminylphosphatidylinositol deacetylase: PIGL (140899633).
(3) (GlcN)1 (Ino-P)1 => (GlcN)1 (Ino(acyl)-P)1. Reaction R05918.
(4) (GlcN)1 (Ino(acyl)-P)1 => (GlcN)1 (Ino(acyl)-P)1 (Man)1. Dolichyl phosphate D-mannose + G00145 <=> Dolichyl phosphate + G00146 (R05919, EC 2.4.1.-). Catalysed by GPI mannosyltransferase 1 subunit M: PIGM (140909286); GPI mannosyltransferase 1 subunit X: PIGX (140917468).
(5) (GlcN)1 (Ino(acyl)-P)1 (Man)1 <=> (GlcN)1 (Ino(acyl)-P)1 (Man)2. G00146 + Dolichyl phosphate D-mannose <=> G13128 + Dolichyl phosphate (R12350, EC 2.4.1.-). Catalysed by GPI mannosyltransferase 2: PIGV (140900403).
(6) (GlcN)1 (Ino(acyl)-P)1 (Man)2 <=> (GlcN)1 (Ino(acyl)-P)1 (Man)2 (EtN)1 (P)1. G13128 + Phosphatidylethanolamine <=> G00148 + 1,2-Diacyl-sn-glycerol (R12351, EC 2.7.-.-). Catalysed by GPI ethanolamine phosphate transferase 1: PIGN (140907078).
(7) (GlcN)1 (Ino(acyl)-P)1 (Man)2 (EtN)1 (P)1 => (GlcN)1 (Ino(acyl)-P)1 (Man)3 (EtN)1 (P)1. Dolichyl phosphate D-mannose + G00148 <=> Dolichyl phosphate + G00149 (R05922, EC 2.4.1.-). Catalysed by GPI mannosyltransferase 3: PIGB (140894915).
(8) (GlcN)1 (Ino(acyl)-P)1 (Man)3 (EtN)1 (P)1 => (GlcN)1 (Ino(acyl)-P)1 (Man)3 (EtN)2 (P)2. Phosphatidylethanolamine + G00149 <=> 1,2-Diacyl-sn-glycerol + G13044 (R08107, EC 2.7.-.-). Catalysed by GPI ethanolamine phosphate transferase 2/3 subunit F: PIGF (140909559).
(9) (GlcN)1 (Ino(acyl)-P)1 (Man)3 (EtN)2 (P)2 => (GlcN)1 (Ino(acyl)-P)1 (Man)3 (EtN)3 (P)3. Phosphatidylethanolamine + G13044 <=> 1,2-Diacyl-sn-glycerol + G13152 (R12702, EC 2.7.-.-). Catalysed by GPI ethanolamine phosphate transferase 2/3 subunit F: PIGF; ethanolamine phosphate transferase 2 subunit G: PIGG (140911861).

Further reactions:
Dolichyl phosphate D-mannose + (GlcN)1 (Ino(acyl)-P)1 (Man)3 (EtN)1 (P)1 => (GlcN)1 (Ino(acyl)-P)1 (Man)4 (EtN)1 (P)1. Dolichyl phosphate D-mannose + G00149 <=> Dolichyl phosphate + G00140 (R07129, EC 2.4.1.-). Catalysed by GPI mannosyltransferase 4: PIGZ (140917017).
(GlcN)1 (Ino(acyl)-P)1 (Man)4 (EtN)1 (P)1 + Phosphatidylethanolamine => (GlcN)1 (Ino(acyl)-P)1 (Man)4 (EtN)2 (P)2. Phosphatidylethanolamine + G00140 <=> 1,2-Diacyl-sn-glycerol + G00141 (R05923, EC 2.7.-.-). Catalysed by GPI ethanolamine phosphate transferase 2/3 subunit F: PIGF.
(GlcN)1 (Ino(acyl)-P)1 (Man)4 (EtN)2 (P)2 + Phosphatidylethanolamine => (GlcN)1 (Ino(acyl)-P)1 (Man)4 (EtN)3 (P)3. Phosphatidylethanolamine + G00141 <=> 1,2-Diacyl-sn-glycerol + G00151 (R05924, EC 2.7.-.-). Catalysed by GPI ethanolamine phosphate transferase 2/3 subunit F: PIGF; ethanolamine phosphate transferase 2 subunit G: PIGG.
C22972 => Hexadecanoic acid + C22966. C22972 + H2O <=> C22966 + Hexadecanoic acid (R12687, EC 3.-.-.-). Catalysed by GPI inositol-deacylase: PGAP1.
C22966 => C22967. C22966 + H2O <=> C22967 + Unsaturated fatty acid (R13395, EC 3.1.1.-). Catalysed by post-GPI attachment to proteins factor 3: PGAP3.
(GlcN)1 (Man)3 (EtN)2 (P)2 (protein)1 (Ino-P)1 => (GalNAc)1 (GlcN)1 (Man)3 (EtN)2 (P)2 (protein)1 (Ino-P)1. UDP-N-acetyl-D-galactosamine + G13046 <=> UDP + G13350 (R13390). Catalysed by post-GPI attachment to proteins factor 4: PGAP4 (140911812).

Other genes on the map:
GPAA1 (140906240): GPI-anchor transamidase subunit GAA1 [K05289]
PIGK (140916146): GPI-anchor transamidase subunit K [K05290]
PIGS (140899546): GPI-anchor transamidase subunit S [K05291]
PIGT (140897271): GPI-anchor transamidase subunit T [K05292]
PIGU (140897346): GPI-anchor transamidase subunit U [K05293]

Name of this pathway: Glycosylphosphatidylinositol (GPI)-anchor biosynthesis - Lepidochelys kempii (Atlantic ridley)
KEGG pathway lkp00563
Class: Metabolism > Glycan biosynthesis and metabolism

Cell surface proteins can be attached to the cell membrane via the glycolipid structure called glycosylphosphatidylinositol (GPI) anchor. Hundreds of GPI-anchored proteins have been identified in many eukaryotes ranging from protozoa and fungi to mammals. All protein-linked GPI anchors share a common core structure, characterized by the substructure Man (a1-4) GlcN (a1-6) myo-inositol-1P-lipid. Biosynthesis of GPI anchors proceeds in three stages: (i) preassembly of a GPI precursor in the ER membrane, (ii) attachment of the GPI to the C-terminus of a newly synthesized protein in the lumen of the ER, and (iii) lipid remodeling and/or carbohydrate side-chain modifications in the ER and the Golgi. Defects of GPI anchor biosynthesis gene result in a genetic disorder, paroxysmal nocturnal hemoglobinuria.

Modules complete in this genome:
GPI-anchor remodeling (M00983)
